Organism: Dianthus caryophyllus
Source: CarnationCyc enzyme list, placed on PMN pathways by enzyme name (computationally predicted pathway/genome database)

Reactions in order:
1. a triacyl-sn-glycerol + H2O => a 1,2-diacyl-sn-glycerol + a fatty acid + H+ (EC 3.1.1.34, 3.1.1.3)
   enzyme: TGL1, encoded by DCA35202, DCA35262, DCA17154, DCA35263, DCA25061, DCA17214, DCA36592, DCA35387, DCA35399, DCA35400, DCA36879, DCA17603, DCA17631, DCA17844, DCA17953, DCA25536, DCA1821, DCA43791, DCA37721, DCA25777, DCA60415, DCA25931, DCA4402, DCA38280, DCA36529, DCA55063, DCA26522, DCA44744, DCA6136, DCA19956, DCA20407, DCA62267, DCA62315, DCA5207, DCA45309, DCA39520, DCA39591, DCA45545, DCA27132, DCA27135, DCA27143, DCA6801, DCA45780, DCA45782, DCA10793, DCA458, DCA56163, DCA7758, DCA56422, DCA27704, DCA27805, DCA831, DCA27986, DCA27987, DCA52892, DCA31734, DCA56763, DCA21870, DCA56844, DCA56877, DCA21930, DCA21952, DCA40829, DCA32153, DCA32193, DCA9318, DCA47199, DCA57165, DCA47200, DCA1220, DCA47513, DCA28858, DCA53947, DCA32720, DCA47594, DCA29026, DCA57507, DCA23035, DCA32901, DCA41696, DCA23190, DCA32933, DCA57860, DCA13159, DCA57861, DCA48080, DCA13520, DCA58238, DCA14229, DCA23659, DCA58533, DCA33669, DCA58687, DCA15246, DCA24090, DCA16231, DCA49517, DCA16778, DCA49587, DCA59220, DCA24919
2. a 1,2-diacyl-sn-glycerol + H2O => a 2-acylglycerol + a fatty acid + H+ (EC 3.1.1.116, 3.1.1.79, 3.1.1.34)
   no enzyme is linked to this step in the database
3. a 2-acylglycerol + H2O => glycerol + a fatty acid + H+ (EC 3.1.1.23, 3.1.1.79)
   enzyme: 2-monoacylglycerol acylhydrolase, encoded by DCA43431, DCA35568, DCA38296, DCA19786, DCA647, DCA2212, DCA15978, DCA15979

Genes (109): DCA35202, DCA35262, DCA17154, DCA35263, DCA25061, DCA17214, DCA36592, DCA35387, DCA35399, DCA35400, DCA36879, DCA17603, DCA17631, DCA17844, DCA17953, DCA25536, DCA1821, DCA43791, DCA37721, DCA25777, DCA60415, DCA25931, DCA4402, DCA38280, DCA36529, DCA55063, DCA26522, DCA44744, DCA6136, DCA19956, DCA20407, DCA62267, DCA62315, DCA5207, DCA45309, DCA39520, DCA39591, DCA45545, DCA27132, DCA27135, DCA27143, DCA6801, DCA45780, DCA45782, DCA10793, DCA458, DCA56163, DCA7758, DCA56422, DCA27704, DCA27805, DCA831, DCA27986, DCA27987, DCA52892, DCA31734, DCA56763, DCA21870, DCA56844, DCA56877, DCA21930, DCA21952, DCA40829, DCA32153, DCA32193, DCA9318, DCA47199, DCA57165, DCA47200, DCA1220, DCA47513, DCA28858, DCA53947, DCA32720, DCA47594, DCA29026, DCA57507, DCA23035, DCA32901, DCA41696, DCA23190, DCA32933, DCA57860, DCA13159, DCA57861, DCA48080, DCA13520, DCA58238, DCA14229, DCA23659, DCA58533, DCA33669, DCA58687, DCA15246, DCA24090, DCA16231, DCA49517, DCA16778, DCA49587, DCA59220, DCA24919, DCA43431, DCA35568, DCA38296, DCA19786, DCA647, DCA2212, DCA15978, DCA15979

This is the pathway triacylglycerol degradation

Identifier: LIPAS-PWY
Synonyms: triacylglyceride degradation; triacylglycerol hydrolysis; lipolysis
Pathway class: Fatty Acid and Lipid Degradation
Linked pathways: a 1-monoglyceride -> monoacylglycerol metabolism; a triglyceride -> diacylglycerol and triacylglycerol biosynthesis
Evidence in the reference record: computational

Summary (from the reference record of this pathway):
Triacylglycerol (TAG) degradation is critical to many plants for which lipids rather than carbohydrates are the major seed storage reserves. The breakdown of the seed storage lipid provides carbon skeletons and energy that can drive postgerminative plant growth before the plant root system and photosynthetic capacity are fully established. TAG degradation occurs in the seed oil body where TAG is deposited and stored. The liberated free fatty acids are transported to glyoxysomes where they are converted to acetyl-CoAs via the beta oxidation pathway (fatty acid β-oxidation II (peroxisome)). The acetyl-CoAs are eventually converted to carbohydrates via glyoxylate cycle (superpathway of glyoxylate cycle and fatty acid degradation). It is generally thought that the hydrolytic attack of TAG primarily occurs at the sn-1 or sn-3 positions but not the sn-2 position. Sn-2 monoacylglycerols are naturally racemized to sn-1 monoacylglycerols to be completely hydrolyzed by monoacylglycerol lipases (pg255 in). Despite the importance of the pathway for plants, there is still not much known about the plant enzymes and genes of the pathway, especially di- and mono-acylglycerol lipases. To date, only an Arabidopsis triacylglycerol lipase has been biochemically and genetically proven to play a role in the breakdown of seed storage TAG during seed germination.
